One subsystem of AGORA2 Micrococcus luteus NDB3Y10, a genome-scale metabolic model of Micrococcus luteus NDB3Y10, version 2.01: 25 reactions and 7 genes.
Reactions are grouped by the subsystem they have in other AGORA2 strains.

- 2-Octaprenyl-3-methyl-6-methoxy-1,4-benzoquinone + NADPH + O2 → H2O + NADP+ + 2-Octaprenyl-3-methyl-5-hydroxy-6-methoxy-1,4-benzoquinone in the cytoplasm. oxidoreductase (EC 1.14.13.-), no gene assigned.
- S-Adenosyl-L-methionine + 2-Octaprenyl-3-methyl-5-hydroxy-6-methoxy-1,4-benzoquinone ⇌ S-Adenosyl-L-homocysteine + Ubiquinone-8 in the cytoplasm. 3-demethylubiquinone-9 3-o-methyltransferase (EC 2.1.1.64), no gene assigned.
- S-Adenosyl-L-homocysteine + H+ + Menaquinone 7 → 2-Demethylmenaquinone 7 + S-Adenosyl-L-methionine in the cytoplasm. S-adenosylmethione:2-demthylmenaquinone methyltransferase (menaquinone 7), reversed (EC 2.1.1.163), no gene assigned.
- 2-Demethylmenaquinone 7 + CO2 + NADH + Diphosphate → 1,4-Dihydroxy-2-naphthoate + all-trans-Heptaprenyl diphosphate + NAD+ in the cytoplasm. 1,4-dihydroxy-2-naphthoate polyprenyltransferase (EC 2.5.1.74), no gene assigned.
- 1,4-Dihydroxy-2-naphthoate + H+ + all-trans-Octaprenyl diphosphate → 2-Demethylmenaquinol 8 + CO2 + Diphosphate in the cytoplasm. 1,4-dihydroxy-2-naphthoate octaprenyltransferase (EC 2.5.1.74), no gene assigned.
- 2-Demethylmenaquinol 8 + S-Adenosyl-L-methionine → S-Adenosyl-L-homocysteine + H+ + Menaquinol 8 in the cytoplasm. S-adenosylmethione:2-demthylmenaquinole methyltransferase (menaquinone 8) (EC 2.1.1.163), no gene assigned.
- 2-Demethylmenaquinone 8 + S-Adenosyl-L-methionine → S-Adenosyl-L-homocysteine + H+ + Menaquinone 8 in the cytoplasm. S-adenosylmethione:2-demthylmenaquinone methyltransferase (menaquinone 8), no gene assigned.
- 2-Octaprenyl-3-methyl-5-hydroxy-6-methoxy-1,4-benzoquinol + S-Adenosyl-L-methionine → S-Adenosyl-L-homocysteine + H+ + Ubiquinol-8 in the cytoplasm. 3-Dimethylubiquinonol 3-methyltransferase (EC 2.1.1.64), no gene assigned.
- 2-Octaprenyl-6-hydroxyphenol + S-Adenosyl-L-methionine → 2-Octaprenyl-6-methoxyphenol + S-Adenosyl-L-homocysteine + H+ in the cytoplasm. 2-octaprenyl-6-hydroxyphenol methylase (EC 2.1.1.222, 2.1.1.64), no gene assigned.
- 2-Octaprenyl-6-methoxyphenol + O2 → 2-Octaprenyl-6-methoxy-1,4-benzoquinone + H2O in the cytoplasm. 2-octaprenyl-6-methoxyphenol hydroxylase (EC 1.14.13.-), no gene assigned.
- 2-Octaprenyl-6-methoxyphenol + 2 ATP + 3 H2O + NAD+ → 2-Octaprenyl-6-methoxy-1,4-benzoquinol + 2 ADP + 3 H+ + NADH + 2 phosphate in the cytoplasm. 2-octaprenyl-6-methoxyphenol hydroxylase (anaerobic) (EC 1.14.13.-), no gene assigned.
- 2-Octaprenyl-6-methoxy-1,4-benzoquinol + S-Adenosyl-L-methionine → 2-Octaprenyl-3-methyl-6-methoxy- 1,4-benzoquinol + S-Adenosyl-L-homocysteine + H+ in the cytoplasm. 2-Octaprenyl-6-methoxy-benzoquinol methylase (EC 2.1.1.201), no gene assigned.
- 2-Octaprenyl-3-methyl-6-methoxy- 1,4-benzoquinol + 2 ATP + 3 H2O + NAD+ → 2-Octaprenyl-3-methyl-5-hydroxy-6-methoxy-1,4-benzoquinol + 2 ADP + 3 H+ + NADH + 2 phosphate in the cytoplasm. 2-Octaprenyl-3-methyl-6-methoxy-1,4-benzoquinol hydroxylase (anaerobic) (EC 1.14.13.-), no gene assigned.
- chorismate → 4-hydroxybenzoate + Pyruvate in the cytoplasm. Chorismate pyruvate lyase (EC 4.1.3.40), no gene assigned.
- 4-hydroxybenzoate + all-trans-Octaprenyl diphosphate → 3-Octaprenyl-4-hydroxybenzoate + Diphosphate in the cytoplasm. Hydroxybenzoate octaprenyltransferase (EC 2.5.1.39), no gene assigned.
- 3-Octaprenyl-4-hydroxybenzoate + H+ → 2-Octaprenylphenol + CO2 in the cytoplasm. Octaprenyl-hydroxybenzoate decarboxylase (EC 4.1.1.-), no gene assigned.
- 2-Octaprenylphenol + 0.5 O2 → 2-Octaprenyl-6-hydroxyphenol in the cytoplasm. 2-Octaprenylphenol hydroxylase, no gene assigned.
- 2-Octaprenylphenol + 2 ATP + 3 H2O + NAD+ → 2-Octaprenyl-6-hydroxyphenol + 2 ADP + 3 H+ + NADH + 2 phosphate in the cytoplasm. 2-Octaprenylphenol hydroxylase (anaerobic), no gene assigned.
- 2-Oxoglutarate + H+ + Isochorismate ⇌ 2-Succinyl-6-hydroxy-2,4-cyclohexadiene-1-carboxylate + CO2 + Pyruvate in the cytoplasm. 2 succinyl 6 hydroxy 2 4 cyclohexadiene 1 carboxylate synthase (EC 4.2.99.20, 2.2.1.9), no gene assigned.
- 2-Succinyl-6-hydroxy-2,4-cyclohexadiene-1-carboxylate → H2O + o-Succinylbenzoate in the cytoplasm. O-succinylbenzoate-CoA synthase (EC 4.2.1.-), encoded by Micrococcus_luteus_NDB3Y10__.RAST.CDS.2130.
- ATP + CoA + o-Succinylbenzoate → AMP + Diphosphate + O-Succinylbenzoyl-CoA in the cytoplasm. o-succinylbenzoate-CoA ligase (EC 6.2.1.26), encoded by Micrococcus_luteus_NDB3Y10__.RAST.CDS.2117 or Micrococcus_luteus_NDB3Y10__.RAST.CDS.2091.
- H+ + O-Succinylbenzoyl-CoA → 1,4-Dihydroxy-2-naphthoyl-CoA + H2O in the cytoplasm. 1,4-dihydroxy-2-naphthoyl-CoA synthase, encoded by Micrococcus_luteus_NDB3Y10__.RAST.CDS.2119.
- O-Succinylbenzoyl-CoA → CoA + 1,4-Dihydroxy-2-naphthoate in the cytoplasm. naphthoate synthase (EC 4.1.3.36), encoded by Micrococcus_luteus_NDB3Y10__.RAST.CDS.2119.
- chorismate ⇌ Isochorismate in the cytoplasm. isochorismate synthase (EC 5.4.99.6), encoded by Micrococcus_luteus_NDB3Y10__.RAST.CDS.1290.
- 2-Oxoglutarate + H+ + Isochorismate → 2-Succinyl-5-enolpyruvyl-6-hydroxy-3-cyclohexene-1-carboxylate + CO2 in the cytoplasm. 2-succinyl-5-enolpyruvyl-6-hydroxy-3-cyclohexene-1-carboxylic-acid synthase (EC 2.2.1.9), encoded by Micrococcus_luteus_NDB3Y10__.RAST.CDS.1001 or Micrococcus_luteus_NDB3Y10__.RAST.CDS.2132.

Genes: Micrococcus_luteus_NDB3Y10__.RAST.CDS.2119, Micrococcus_luteus_NDB3Y10__.RAST.CDS.1290, Micrococcus_luteus_NDB3Y10__.RAST.CDS.1001, Micrococcus_luteus_NDB3Y10__.RAST.CDS.2132, Micrococcus_luteus_NDB3Y10__.RAST.CDS.2117, Micrococcus_luteus_NDB3Y10__.RAST.CDS.2091, Micrococcus_luteus_NDB3Y10__.RAST.CDS.2130

Subsystem: Ubiquinone and other terpenoid-quinone biosynthesis